# Predicted complex AKAP12-HSPA12A
Organism: Homo sapiens
Complex Portal accession: CPX-12046

Components:
HSPA12A (Heat shock 70 kDa protein 12A, UniProt O43301)
AKAP12 (A-kinase anchor protein 12, UniProt Q02952)

hu.MAP: huMAP3_06827.1
Evidence: machine learning method evidence used in automatic assertion (ECO:0008004)